Protein export - Nocardioides sp. JS614
KEGG pathway nca03060
Organism: Nocardioides sp. JS614 (Prokaryotes > Bacteria > Actinomycetota > Nocardioides)
Projected from a reference pathway through KEGG orthologs, so not all of it need apply to this organism.
Class: Genetic Information Processing > Folding, sorting and degradation

The protein export is the active transport of proteins from the cytoplasm to the exterior of the cell, or to the periplasmic compartment in Gram-negative bacteria. The sec dependent pathway is the general protein export system that transports newly synthesized proteins into or across the cell membrane. The translocation channel is formed from a conserved trimeric membrane protein complex, called the Sec61/SecY complex. The twin-arginine translocation (Tat) pathway is another protein transport system that transports folded proteins in bacteria, archaea, and chloroplasts. Many Tat systems comprise three functionally different membrane proteins, TatA, TatB, and TatC, but TatA and TatE seem to have overlapping functions, with TatA having by far the more important role.

Genes:
  Noca_3885: protein translocase subunit secY/sec61 alpha [K03076]
  Noca_0694: preprotein translocase, SecE subunit [K03073]
  Noca_2533: protein translocase subunit secG [K03075]
  Noca_2389: protein-export membrane protein SecD [K03072]
  Noca_2390: protein translocase subunit secF [K03074]
  Noca_2388: protein translocase subunit yajC [K03210]
  Noca_4697: 60 kDa inner membrane insertion protein [K03217]
  Noca_1440: protein translocase subunit secA [K03070; EC 7.4.2.8]
  Noca_3266: signal recognition particle subunit FFH/SRP54 (srp54) [K03106; EC 3.6.5.4]
  ffs (Noca_R0009): SRP RNA; RNA component of signal recognition particle [K01983]
  Noca_3270: signal recognition particle-docking protein FtsY [K03110]
  Noca_3111: arsenite efflux ATP-binding protein ArsA [K01551; EC 7.3.2.7, 7.3.-.-]
  Noca_2652: twin-arginine translocation protein, TatA/E family subunit [K03116]
  Noca_1444: sec-independent translocation protein mttA/Hcf106 [K03117]
  Noca_2653: Sec-independent protein translocase TatC [K03118]
  Noca_3254: signal peptidase I, Serine peptidase, MEROPS family S26A [K03100; EC 3.4.21.89]
  Noca_3053: peptidase A8, signal peptidase II [K03101; EC 3.4.23.36]
  Noca_2206: lipoprotein signal peptidase [K03101; EC 3.4.23.36]
  Noca_1685: peptidase S26B, signal peptidase [K13280; EC 3.4.21.89]
  Noca_1239: peptidase S24, S26A and S26B [K13280; EC 3.4.21.89]
  Noca_4237: peptidase S26B, signal peptidase [K13280; EC 3.4.21.89]
